Mitochondrial tRNA aminoacylation

Organism: Drosophila melanogaster
Source: Reactome R-DME-379726; GO: tRNA aminoacylation for protein translation (GO:0006418)

Inferred computationally, by protein orthology, from the curated human pathway; names of forms and residue numbers follow that pathway's proteins.

Part of: tRNA Aminoacylation

PMID: 11121736

Steps:

Step 1. pyrophosphate + H2O => 2 orthophosphate [mitochondrial]
Equation: PPi + H2O → 2 Pi
Compartment: mitochondrial matrix
Enzyme or catalyst: PPA2 dimer, inorganic diphosphate phosphatase activity (EC 3.6.1.1)
Activators (+): Mg2+
Where:
  PPA2 dimer = complex of 2 PPA2 (Nurf-38)
PMID: 16300924

Members (1): Nurf-38